# Lipoic acid metabolism - Cellulomonas fimi
KEGG pathway cfi00785
Organism: Cellulomonas fimi (Prokaryotes > Bacteria > Actinomycetota > Cellulomonas)
Genes are placed on KEGG's reference pathway by orthology. The organism may not use every step.
Class: Metabolism > Metabolism of cofactors and vitamins

## Pyruvate oxidation, pyruvate => acetyl-CoA (module M00307, complete in this genome)
Step 1: Pyruvate + Thiamin diphosphate => 2-(alpha-Hydroxyethyl)thiamine diphosphate. Pyruvate + Thiamin diphosphate <=> 2-(alpha-Hydroxyethyl)thiamine diphosphate + CO2 (R00014, EC 1.2.4.1). Catalysed by pyruvate dehydrogenase E1 component: Celf_2263.
Step 2: 2-(alpha-Hydroxyethyl)thiamine diphosphate + Enzyme N6-(lipoyl)lysine <=> [Dihydrolipoyllysine-residue acetyltransferase] S-acetyldihydrolipoyllysine + Thiamin diphosphate (R03270, EC 1.2.4.1). Catalysed by pyruvate dehydrogenase E1 component: Celf_2263.
Step 3: [Dihydrolipoyllysine-residue acetyltransferase] S-acetyldihydrolipoyllysine => Acetyl-CoA + Enzyme N6-(dihydrolipoyl)lysine. Acetyl-CoA + Enzyme N6-(dihydrolipoyl)lysine <=> CoA + [Dihydrolipoyllysine-residue acetyltransferase] S-acetyldihydrolipoyllysine (R02569, EC 2.3.1.12). Catalysed by pyruvate dehydrogenase E2 component (dihydrolipoyllysine-residue acetyltransferase): Celf_2211.
Alternative to steps 1-3: Pyruvate => Acetyl-CoA. Pyruvate + CoA + NAD+ <=> Acetyl-CoA + CO2 + NADH + H+ (R00209, EC 1.2.1.104). Catalysed by pyruvate dehydrogenase E1 component: Celf_2263; dihydrolipoyl dehydrogenase: Celf_2210; pyruvate dehydrogenase E2 component (dihydrolipoyllysine-residue acetyltransferase): Celf_2211.
Step 4: Enzyme N6-(dihydrolipoyl)lysine <=> Enzyme N6-(lipoyl)lysine. Enzyme N6-(dihydrolipoyl)lysine + NAD+ <=> Enzyme N6-(lipoyl)lysine + NADH + H+ (R07618, EC 1.8.1.4). Catalysed by dihydrolipoyl dehydrogenase: Celf_2210.

## Lipoic acid biosynthesis, plants and bacteria, octanoyl-ACP => dihydrolipoyl-E2/H (module M00881, complete in this genome)
Step 1: Octanoyl-[acp] => [Lipoyl-carrier protein E2]-N6-octanoyl-L-lysine. Octanoyl-[acp] + Lipoyl-carrier protein E2 <=> [Lipoyl-carrier protein E2]-N6-octanoyl-L-lysine + Acyl-carrier protein (R12427, EC 2.3.1.181). Catalysed by lipoyl(octanoyl) transferase: Celf_2217.
Step 2: [Lipoyl-carrier protein E2]-N6-octanoyl-L-lysine => Enzyme N6-(dihydrolipoyl)lysine. [Lipoyl-carrier protein E2]-N6-octanoyl-L-lysine + [Fe-S] cluster scaffold protein carrying a [4Fe-4S]2+ cluster + 2 S-Adenosyl-L-methionine + 2 Reduced [2Fe-2S] ferredoxin + 8 H+ <=> Enzyme N6-(dihydrolipoyl)lysine + [Fe-S] cluster scaffold protein + 2 Hydrogen sulfide + 4 Fe2+ + 2 L-Methionine + 2 5'-Deoxyadenosine + 2 Oxidized [2Fe-2S] ferredoxin (R12423, EC 2.8.1.8). Catalysed by lipoyl synthase: Celf_2219.
Step 3: From the substrate of step 1: Octanoyl-[acp] => [Glycine cleavage system H]-N6-octanoyl-L-lysine. Octanoyl-[acp] + Glycine cleavage system H <=> [Glycine cleavage system H]-N6-octanoyl-L-lysine + Acyl-carrier protein (R12428, EC 2.3.1.181). Catalysed by lipoyl(octanoyl) transferase: Celf_2217.
Step 4: [Glycine cleavage system H]-N6-octanoyl-L-lysine => Dihydrolipoylprotein. [Glycine cleavage system H]-N6-octanoyl-L-lysine + [Fe-S] cluster scaffold protein carrying a [4Fe-4S]2+ cluster + 2 S-Adenosyl-L-methionine + 2 Reduced [2Fe-2S] ferredoxin + 8 H+ <=> Dihydrolipoylprotein + [Fe-S] cluster scaffold protein + 2 Hydrogen sulfide + 4 Fe2+ + 2 L-Methionine + 2 5'-Deoxyadenosine + 2 Oxidized [2Fe-2S] ferredoxin (R12424, EC 2.8.1.8). Catalysed by lipoyl synthase: Celf_2219.

## Glycine cleavage system (module M00621, complete in this genome)
Step 1: Glycine + Lipoylprotein <=> [Protein]-S8-aminomethyldihydrolipoyllysine + CO2 (R03425, EC 1.4.4.2). Catalysed by glycine cleavage system P protein (glycine dehydrogenase): Celf_3728.
Step 2: [Protein]-S8-aminomethyldihydrolipoyllysine + Tetrahydrofolate <=> Dihydrolipoylprotein + 5,10-Methylenetetrahydrofolate + Ammonia (R04125, EC 2.1.2.10). Catalysed by glycine cleavage system T protein (aminomethyltransferase): Celf_3727.
Step 3: Dihydrolipoylprotein <=> Lipoylprotein. Dihydrolipoylprotein + NAD+ <=> Lipoylprotein + NADH + H+ (R03815, EC 1.8.1.4). Catalysed by dihydrolipoyl dehydrogenase: Celf_2210.
Step 4: From the substrate of step 2: Glycine + Tetrahydrofolate => Ammonia + 5,10-Methylenetetrahydrofolate. Glycine + Tetrahydrofolate + NAD+ <=> 5,10-Methylenetetrahydrofolate + Ammonia + CO2 + NADH + H+ (R01221, EC 1.4.1.27). Catalysed by glycine cleavage system P protein (glycine dehydrogenase): Celf_3728; dihydrolipoyl dehydrogenase: Celf_2210; glycine cleavage system T protein (aminomethyltransferase): Celf_3727; glycine cleavage system H protein: Celf_3726.

## Further reactions
Links Enzyme N6-(dihydrolipoyl)lysine + 2-Methylpropanoyl-CoA and [Dihydrolipoyllysine-residue (2-methylpropanoyl)transferase] S-(2-methylpropanoyl)dihydrolipoyllysine. 2-Methylpropanoyl-CoA + Enzyme N6-(dihydrolipoyl)lysine <=> CoA + [Dihydrolipoyllysine-residue (2-methylpropanoyl)transferase] S-(2-methylpropanoyl)dihydrolipoyllysine (R02662, EC 2.3.1.168). Catalysed by 2-oxoisovalerate dehydrogenase E2 component (dihydrolipoyl transacylase): Celf_0254, Celf_2563.
Links Enzyme N6-(dihydrolipoyl)lysine + (S)-2-Methylbutanoyl-CoA and [Dihydrolipoyllysine-residue (2-methylpropanoyl)transferase] S-(2-methylbutanoyl)dihydrolipoyllysine. (S)-2-Methylbutanoyl-CoA + Enzyme N6-(dihydrolipoyl)lysine <=> CoA + [Dihydrolipoyllysine-residue (2-methylpropanoyl)transferase] S-(2-methylbutanoyl)dihydrolipoyllysine (R03174, EC 2.3.1.168). Catalysed by 2-oxoisovalerate dehydrogenase E2 component (dihydrolipoyl transacylase): Celf_0254, Celf_2563.
Links Enzyme N6-(dihydrolipoyl)lysine + 3-Methylbutanoyl-CoA and [Dihydrolipoyllysine-residue (2-methylpropanoyl)transferase] S-(3-methylbutanoyl)dihydrolipoyllysine. 3-Methylbutanoyl-CoA + Enzyme N6-(dihydrolipoyl)lysine <=> CoA + [Dihydrolipoyllysine-residue (2-methylpropanoyl)transferase] S-(3-methylbutanoyl)dihydrolipoyllysine (R04097, EC 2.3.1.168). Catalysed by 2-oxoisovalerate dehydrogenase E2 component (dihydrolipoyl transacylase): Celf_0254, Celf_2563.
2-Oxoglutarate + Thiamin diphosphate => 3-Carboxy-1-hydroxypropyl-ThPP. 2-Oxoglutarate + Thiamin diphosphate <=> 3-Carboxy-1-hydroxypropyl-ThPP + CO2 (R00621, EC 1.2.4.2). Catalysed by multifunctional 2-oxoglutarate metabolism enzyme: Celf_2655.
3-Carboxy-1-hydroxypropyl-ThPP + Enzyme N6-(lipoyl)lysine <=> [Dihydrolipoyllysine-residue succinyltransferase] S-succinyldihydrolipoyllysine + Thiamin diphosphate (R03316, EC 1.2.4.2). Catalysed by multifunctional 2-oxoglutarate metabolism enzyme: Celf_2655.
Links Thiamin diphosphate + 3-Methyl-2-oxobutanoic acid and 2-Methyl-1-hydroxypropyl-ThPP. 3-Methyl-2-oxobutanoic acid + Thiamin diphosphate <=> 2-Methyl-1-hydroxypropyl-ThPP + CO2 (R07599, EC 1.2.4.4). Catalysed by 2-oxoisovalerate dehydrogenase E1 component subunit alpha: Celf_0252, Celf_2561; 2-oxoisovalerate dehydrogenase E1 component subunit beta: Celf_0253, Celf_2562.
Links 2-Methyl-1-hydroxypropyl-ThPP + Enzyme N6-(lipoyl)lysine and Thiamin diphosphate + [Dihydrolipoyllysine-residue (2-methylpropanoyl)transferase] S-(2-methylpropanoyl)dihydrolipoyllysine. 2-Methyl-1-hydroxypropyl-ThPP + Enzyme N6-(lipoyl)lysine <=> [Dihydrolipoyllysine-residue (2-methylpropanoyl)transferase] S-(2-methylpropanoyl)dihydrolipoyllysine + Thiamin diphosphate (R07600, EC 1.2.4.4). Catalysed by 2-oxoisovalerate dehydrogenase E1 component subunit alpha: Celf_0252, Celf_2561; 2-oxoisovalerate dehydrogenase E1 component subunit beta: Celf_0253, Celf_2562.
Links Thiamin diphosphate + 4-Methyl-2-oxopentanoate and 3-Methyl-1-hydroxybutyl-ThPP. 4-Methyl-2-oxopentanoate + Thiamin diphosphate <=> 3-Methyl-1-hydroxybutyl-ThPP + CO2 (R07601, EC 1.2.4.4). Catalysed by 2-oxoisovalerate dehydrogenase E1 component subunit alpha: Celf_0252, Celf_2561; 2-oxoisovalerate dehydrogenase E1 component subunit beta: Celf_0253, Celf_2562.
Links 3-Methyl-1-hydroxybutyl-ThPP + Enzyme N6-(lipoyl)lysine and Thiamin diphosphate + [Dihydrolipoyllysine-residue (2-methylpropanoyl)transferase] S-(3-methylbutanoyl)dihydrolipoyllysine. 3-Methyl-1-hydroxybutyl-ThPP + Enzyme N6-(lipoyl)lysine <=> [Dihydrolipoyllysine-residue (2-methylpropanoyl)transferase] S-(3-methylbutanoyl)dihydrolipoyllysine + Thiamin diphosphate (R07602, EC 1.2.4.4). Catalysed by 2-oxoisovalerate dehydrogenase E1 component subunit alpha: Celf_0252, Celf_2561; 2-oxoisovalerate dehydrogenase E1 component subunit beta: Celf_0253, Celf_2562.
Links Thiamin diphosphate + (S)-3-Methyl-2-oxopentanoic acid and 2-Methyl-1-hydroxybutyl-ThPP. (S)-3-Methyl-2-oxopentanoic acid + Thiamin diphosphate <=> 2-Methyl-1-hydroxybutyl-ThPP + CO2 (R07603, EC 1.2.4.4). Catalysed by 2-oxoisovalerate dehydrogenase E1 component subunit alpha: Celf_0252, Celf_2561; 2-oxoisovalerate dehydrogenase E1 component subunit beta: Celf_0253, Celf_2562.
Links 2-Methyl-1-hydroxybutyl-ThPP + Enzyme N6-(lipoyl)lysine and Thiamin diphosphate + [Dihydrolipoyllysine-residue (2-methylpropanoyl)transferase] S-(2-methylbutanoyl)dihydrolipoyllysine. 2-Methyl-1-hydroxybutyl-ThPP + Enzyme N6-(lipoyl)lysine <=> [Dihydrolipoyllysine-residue (2-methylpropanoyl)transferase] S-(2-methylbutanoyl)dihydrolipoyllysine + Thiamin diphosphate (R07604, EC 1.2.4.4). Catalysed by 2-oxoisovalerate dehydrogenase E1 component subunit alpha: Celf_0252, Celf_2561; 2-oxoisovalerate dehydrogenase E1 component subunit beta: Celf_0253, Celf_2562.
[Dihydrolipoyllysine-residue succinyltransferase] S-succinyldihydrolipoyllysine => Succinyl-CoA + Enzyme N6-(dihydrolipoyl)lysine. Succinyl-CoA + Enzyme N6-(dihydrolipoyl)lysine <=> CoA + [Dihydrolipoyllysine-residue succinyltransferase] S-succinyldihydrolipoyllysine (R02570, EC 2.3.1.61). Catalysed by multifunctional 2-oxoglutarate metabolism enzyme: Celf_2655.
(R)-Lipoate => Lipoyl-AMP. ATP + (R)-Lipoate <=> Diphosphate + Lipoyl-AMP (R07770, EC 6.3.1.20). Catalysed by lipoate---protein ligase: Celf_2693.
Octanoic acid => [Lipoyl-carrier protein E2]-N6-octanoyl-L-lysine. ATP + Octanoic acid + Lipoyl-carrier protein E2 <=> [Lipoyl-carrier protein E2]-N6-octanoyl-L-lysine + AMP + Diphosphate (R12429, EC 6.3.1.20). Catalysed by lipoate---protein ligase: Celf_2693.
(R)-Lipoate => Lipoylprotein. ATP + (R)-Lipoate + Glycine cleavage system H <=> Lipoylprotein + AMP + Diphosphate (R12433, EC 6.3.1.20). Catalysed by lipoate---protein ligase: Celf_2693.
Dihydrolipoate => Dihydrolipoyl-AMP. ATP + Dihydrolipoate <=> Dihydrolipoyl-AMP + Diphosphate (R12434). Catalysed by lipoate---protein ligase: Celf_2693.
(R)-Lipoate => Enzyme N6-(lipoyl)lysine. ATP + (R)-Lipoate + Lipoyl-carrier protein E2 <=> Enzyme N6-(lipoyl)lysine + AMP + Diphosphate (R12449, EC 6.3.1.20). Catalysed by lipoate---protein ligase: Celf_2693.

## Modules complete in this genome
Glycine cleavage system (M00621)
Pyruvate oxidation, pyruvate => acetyl-CoA (M00307)
Lipoic acid biosynthesis, plants and bacteria, octanoyl-ACP => dihydrolipoyl-E2/H (M00881)
